# Glycine, serine and threonine metabolism - Fusarium graminearum
KEGG pathway fgr00260
Organism: Fusarium graminearum (Eukaryotes > Fungi > Ascomycetes > Sordariomycetes)
The steps and any description are KEGG's general ones. This genome's genes are matched to them by orthology.
Class: Metabolism > Amino acid metabolism

Threonine biosynthesis, aspartate => homoserine => threonine (module M00018, complete in this genome)
1) L-Aspartate => 4-Phospho-L-aspartate. ATP + L-Aspartate <=> ADP + 4-Phospho-L-aspartate (R00480, EC 2.7.2.4). Catalysed by aspartate kinase: FGSG_07421.
2) 4-Phospho-L-aspartate => L-Aspartate 4-semialdehyde. L-Aspartate 4-semialdehyde + Orthophosphate + NADP+ <=> 4-Phospho-L-aspartate + NADPH + H+ (R02291, EC 1.2.1.11). Catalysed by aspartate-semialdehyde dehydrogenase: FGSG_08498.
3) L-Aspartate 4-semialdehyde <=> L-Homoserine. L-Homoserine + NAD+ <=> L-Aspartate 4-semialdehyde + NADH + H+ (R01773, EC 1.1.1.3). Catalysed by homoserine dehydrogenase: FGSG_09284. Alternatively: L-Homoserine + NADP+ <=> L-Aspartate 4-semialdehyde + NADPH + H+ (R01775, EC 1.1.1.3). Catalysed by homoserine dehydrogenase: FGSG_09284.
4) L-Homoserine => O-Phospho-L-homoserine. ATP + L-Homoserine <=> ADP + O-Phospho-L-homoserine (R01771, EC 2.7.1.39). Catalysed by homoserine kinase: FGSG_10211.
5) O-Phospho-L-homoserine => L-Threonine. O-Phospho-L-homoserine + H2O <=> L-Threonine + Orthophosphate (R01466, EC 4.2.3.1). Catalysed by threonine synthase: FGSG_05713.

Serine biosynthesis, glycerate-3P => serine (module M00020, complete in this genome)
1) 3-Phospho-D-glycerate <=> 3-Phosphonooxypyruvate. 3-Phospho-D-glycerate + NAD+ <=> 3-Phosphonooxypyruvate + NADH + H+ (R01513, EC 1.1.1.95). Catalysed by D-3-phosphoglycerate dehydrogenase / 2-oxoglutarate reductase: FGSG_07468, FGSG_09483.
2) 3-Phosphonooxypyruvate <=> O-Phospho-L-serine. O-Phospho-L-serine + 2-Oxoglutarate <=> 3-Phosphonooxypyruvate + L-Glutamate (R04173, EC 2.6.1.52). Catalysed by phosphoserine aminotransferase: FGSG_05221.
3) O-Phospho-L-serine => L-Serine. O-Phospho-L-serine + H2O <=> L-Serine + Orthophosphate (R00582, EC 3.1.3.3). Catalysed by phosphoserine phosphatase: FGSG_08529.

Glycine cleavage system (module M00621, complete in this genome)
1) Glycine + Lipoylprotein <=> [Protein]-S8-aminomethyldihydrolipoyllysine + CO2 (R03425, EC 1.4.4.2). Catalysed by glycine cleavage system P protein (glycine dehydrogenase): FGSG_08352.
2) [Protein]-S8-aminomethyldihydrolipoyllysine + Tetrahydrofolate <=> Dihydrolipoylprotein + 5,10-Methylenetetrahydrofolate + Ammonia (R04125, EC 2.1.2.10). Catalysed by glycine cleavage system T protein (aminomethyltransferase): FGSG_01151.
3) Dihydrolipoylprotein => Lipoylprotein. Dihydrolipoylprotein + NAD+ <=> Lipoylprotein + NADH + H+ (R03815, EC 1.8.1.4). Catalysed by dihydrolipoyl dehydrogenase: FGSG_09844.
4) From the substrate of step 2: Glycine + Tetrahydrofolate => Ammonia + 5,10-Methylenetetrahydrofolate. Glycine + Tetrahydrofolate + NAD+ <=> 5,10-Methylenetetrahydrofolate + Ammonia + CO2 + NADH + H+ (R01221, EC 1.4.1.27). Catalysed by glycine cleavage system P protein (glycine dehydrogenase): FGSG_08352; dihydrolipoyl dehydrogenase: FGSG_09844; glycine cleavage system T protein (aminomethyltransferase): FGSG_01151; glycine cleavage system H protein: FGSG_08351, FGSG_08976.

Cysteine biosynthesis, homocysteine + serine => cysteine (module M00338, complete in this genome)
1) L-Serine + L-Homocysteine => L-Cystathionine. L-Serine + L-Homocysteine <=> L-Cystathionine + H2O (R01290, EC 4.2.1.22). Catalysed by cystathionine beta-synthase: FGSG_06544.
2) L-Cystathionine <=> L-Cysteine. L-Cystathionine + H2O <=> L-Cysteine + Ammonia + 2-Oxobutanoate (R01001, EC 4.4.1.1). Catalysed by cystathionine gamma-lyase: FGSG_01177.

Betaine degradation, bacteria, betaine => pyruvate (module M00975, partly present)
1) Betaine => N,N-Dimethylglycine. Reaction R13016. No gene is listed for this step.
2) N,N-Dimethylglycine => Sarcosine. N,N-Dimethylglycine + Tetrahydrofolate + Oxygen <=> Sarcosine + 5,10-Methylenetetrahydrofolate + Hydrogen peroxide (R01564, EC 1.5.3.10). Catalysed by dimethylglycine oxidase: FGSG_03414.
3) Sarcosine => Glycine. Sarcosine + H2O + Oxygen <=> Glycine + Formaldehyde + Hydrogen peroxide (R00610, EC 1.5.3.1). Catalysed by sarcosine oxidase / L-pipecolate oxidase: FGSG_02894, FGSG_03071, FGSG_03154, FGSG_05678, FGSG_06536, FGSG_07883, FGSG_08428, FGSG_08462, FGSG_12373.
4) Glycine <=> L-Serine. 5,10-Methylenetetrahydrofolate + Glycine + H2O <=> Tetrahydrofolate + L-Serine (R00945, EC 2.1.2.1). Catalysed by glycine hydroxymethyltransferase: FGSG_06290, FGSG_08350, FGSG_09873.
5) L-Serine => Pyruvate. L-Serine <=> Pyruvate + Ammonia (R00220, EC 4.3.1.17, 4.3.1.19). Catalysed by threonine dehydratase: FGSG_00296, FGSG_03147, FGSG_10119; L-serine/L-threonine ammonia-lyase: FGSG_07162.

Further reactions
Betaine aldehyde => Betaine. Betaine aldehyde + NAD+ + H2O <=> Betaine + NADH + 2 H+ (R02565, EC 1.2.1.8). Catalysed by betaine-aldehyde dehydrogenase: FGSG_05375.
Betaine aldehyde => Betaine. Betaine aldehyde + NADP+ + H2O <=> Betaine + NADPH + 2 H+ (R02566, EC 1.2.1.8). Catalysed by betaine-aldehyde dehydrogenase: FGSG_05375.
L-Threonine <=> Glycine. L-Threonine <=> Glycine + Acetaldehyde (R00751, EC 4.1.2.48). Catalysed by threonine aldolase: FGSG_05335, FGSG_05623, FGSG_12344.
Glycine => Glyoxylate. Glycine + H2O + Oxygen <=> Glyoxylate + Ammonia + Hydrogen peroxide (R00366, EC 1.4.3.3). Catalysed by D-amino-acid oxidase: FGSG_01730, FGSG_13617.
Aminoacetone => Methylglyoxal. Aminoacetone + H2O + Oxygen <=> Methylglyoxal + Ammonia + Hydrogen peroxide (R02529, EC 1.4.3.21, 1.4.3.4). Catalysed by monoamine oxidase: FGSG_05272; primary-amine oxidase: FGSG_02271, FGSG_02279, FGSG_03278, FGSG_10587, FGSG_10677, FGSG_12129, FGSG_13604.
Glycine <=> Glyoxylate. Glycine + 2-Oxoglutarate <=> Glyoxylate + L-Glutamate (R00372, EC 2.6.1.44). Catalysed by alanine-glyoxylate transaminase / serine-glyoxylate transaminase / serine-pyruvate transaminase: FGSG_10893.
Glycine => 5-Aminolevulinate. Succinyl-CoA + Glycine <=> 5-Aminolevulinate + CoA + CO2 (R00830, EC 2.3.1.37). Catalysed by 5-aminolevulinate synthase: FGSG_07266.
Glycine <=> L-Allothreonine. L-Allothreonine <=> Glycine + Acetaldehyde (R06171, EC 4.1.2.48). Catalysed by threonine aldolase: FGSG_05335, FGSG_05623, FGSG_12344.
L-Allothreonine => L-2-Amino-3-oxobutanoic acid. L-Allothreonine + NADP+ <=> L-2-Amino-3-oxobutanoic acid + NADPH + H+ (R10851, EC 1.1.1.381). Catalysed by 3-hydroxy acid dehydrogenase / malonic semialdehyde reductase: FGSG_03648, FGSG_04260.
L-Threonine => 2-Oxobutanoate. L-Threonine <=> 2-Oxobutanoate + Ammonia (R00996, EC 4.3.1.19). Catalysed by threonine dehydratase: FGSG_00296, FGSG_03147, FGSG_10119; L-serine/L-threonine ammonia-lyase: FGSG_07162.
L-Serine <=> Hydroxypyruvate. L-Serine + Pyruvate <=> Hydroxypyruvate + L-Alanine (R00585, EC 2.6.1.51). Catalysed by alanine-glyoxylate transaminase / serine-glyoxylate transaminase / serine-pyruvate transaminase: FGSG_10893.
L-Serine <=> Glycine. L-Serine + Glyoxylate <=> Hydroxypyruvate + Glycine (R00588, EC 2.6.1.45). Catalysed by alanine-glyoxylate transaminase / serine-glyoxylate transaminase / serine-pyruvate transaminase: FGSG_10893.
D-Serine <=> Pyruvate. D-Serine <=> Pyruvate + Ammonia (R00221, EC 4.3.1.18). Catalysed by D-serine ammonia-lyase: FGSG_02308, FGSG_12139.
L-Serine => L-Cysteine. L-Serine + Hydrogen sulfide <=> L-Cysteine + H2O (R00891, EC 4.2.1.22). Catalysed by cystathionine beta-synthase: FGSG_06544.
L-Serine => Phosphatidylserine. CDP-diacylglycerol + L-Serine <=> CMP + Phosphatidylserine (R01800, EC 2.7.8.8). Catalysed by CDP-diacylglycerol---serine O-phosphatidyltransferase: FGSG_06370.
L-Serine => L-Tryptophan. L-Serine + Indoleglycerol phosphate <=> L-Tryptophan + D-Glyceraldehyde 3-phosphate + H2O (R02722, EC 4.2.1.20). Catalysed by tryptophan synthase: FGSG_10743; tryptophan synthase beta chain: FGSG_11345.
D-Glycerate => 3-Phospho-D-glycerate. ATP + D-Glycerate <=> ADP + 3-Phospho-D-glycerate (R01514, EC 2.7.1.31). Catalysed by D-glycerate 3-kinase: FGSG_09644.
D-Glycerate => 2-Phospho-D-glycerate. D-Glycerate + ATP <=> 2-Phospho-D-glycerate + ADP (R08572, EC 2.7.1.165). Catalysed by glycerate 2-kinase: FGSG_11526.
2-Phospho-D-glycerate <=> 3-Phospho-D-glycerate (R01518, EC 5.4.2.12). Catalysed by 2,3-bisphosphoglycerate-independent phosphoglycerate mutase: FGSG_06055.

Modules complete in this genome
Serine biosynthesis, glycerate-3P => serine (M00020)
Cysteine biosynthesis, homocysteine + serine => cysteine (M00338)
Threonine biosynthesis, aspartate => homoserine => threonine (M00018)
Glycine cleavage system (M00621)
